CTP biosynthesis via de novo pathway in Zophobihabitans entericus

Class: Pyrimidine metabolism. Proteins placed by automatic annotation (unreviewed entries).

Sub-pathway: UDP from UMP (UMPK route)
Step 1 of 1: UMP kinase (EC 2.7.4.22). Genes: pyrH (IPMB12_01520, A0A6G9I8D5)
  UMP + ATP = UDP + ADP [RHEA:24400]

Sub-pathway: CTP from UDP
Step 2 of 2: CTP synthase (glutamine hydrolyzing) (EC 6.3.4.2). Genes: pyrG (IPMB12_07725, A0A6G9IBH5)
  UTP + L-glutamine + ATP + H2O = CTP + L-glutamate + ADP + phosphate + 2 H(+) [RHEA:26426]
  UTP + NH4(+) + ATP = CTP + ADP + phosphate + 2 H(+) [RHEA:16597]
  L-glutamine + H2O = L-glutamate + NH4(+) [RHEA:15889]
